Signaling by ROBO receptors

Organism: Bos taurus
Source: Reactome R-BTA-376176

Inferred computationally, by protein orthology, from the curated human pathway; names of forms and residue numbers follow that pathway's proteins.

PMID: 26586761, 25300136, 18363568, 22772332, 27578174, 21820427, 23083737, 22399681, 19741192

Part of: Axon guidance
Child pathways:
- Regulation of expression of SLITs and ROBOs
- Role of ABL in ROBO-SLIT signaling
- SLIT2:ROBO1 increases RHOA activity

Steps (the source gives no order):

Reaction 1: SLITs bind keratan sulfate
Equation: Keratan sulfate + SLIT2,(SLIT3) → SLIT2,(SLIT3):Keratan sulfate
Compartment: extracellular region
Where:
  SLIT2,(SLIT3) = any of SLIT2, SLIT3
  SLIT2,(SLIT3):Keratan sulfate = complex of Keratan sulfate, SLIT2,(SLIT3)
PMID: 20375348

Reaction 2: Glypican-1 (GPC1) binds SLIT2
Equation: SLIT2 [extracellular region] + GPC1:HSPG [plasma membrane] → SLIT2,SLIT2 cleavage fragments:GPC1:HSPG [plasma membrane]
Where:
  GPC1:HSPG = complex of Heparan sulfate N-acetyl-alpha-D-glucosaminide, GPC1
  Heparan sulfate N-acetyl-alpha-D-glucosaminide = heparan sulfate N-acetyl-alpha-D-glucosaminide polyanion
  SLIT2,SLIT2 cleavage fragments:GPC1:HSPG = complex of SLIT2, GPC1:HSPG
PMID: 15063764, 11375980

Reaction 3: ROBO1 binds SLIT2
Equation: SLIT2 [extracellular region] + ROBO1 [plasma membrane] → ROBO1:SLIT2 [plasma membrane]
Where:
  ROBO1:SLIT2 = complex of SLIT2, ROBO1
PMID: 26586761, 10102266, 17553100, 22306607, 12508280, 25433640, 10102268, 15768400, 16226035
Leads on, in another pathway, to: SLIT2-bound ROBO1 binds MYO9B (in SLIT2:ROBO1 increases RHOA activity); Interaction of ABL with ROBO1:SLIT2 (in Role of ABL in ROBO-SLIT signaling)

Reaction 4: ROBOs bind keratan sulfate
Equation: Keratan sulfate [extracellular region] + ROBO1 [plasma membrane] → ROBO1,ROBO2:Keratan sulfate [plasma membrane]
Where:
  ROBO1,ROBO2:Keratan sulfate = complex of Keratan sulfate, ROBO1
PMID: 20375348

Participating genes (sub-pathways included) (14): ABL1, DAG1, F1MWH8, GPC1, MYO9B, RHOA, ROBO1, RPS27A, SLIT2, SLIT3, UBA52, UBB, UBC, USP33